# Predicted complex KCNT2-PCDHB12-PCDHB6
Organism: Homo sapiens
Complex Portal accession: CPX-21550

Components:
1. KCNT2 (Potassium channel subfamily T member 2, UniProt Q6UVM3)
2. PCDHB6 (Protocadherin beta-6, UniProt Q9Y5E3)
3. PCDHB12 (Protocadherin beta-12, UniProt Q9Y5F1)

hu.MAP: huMAP3_13400.1
Evidence: machine learning method evidence used in automatic assertion (ECO:0008004)